Organism: Oryza sativa Japonica Group
Source: MapMan bin assignment (MapMan store resource 541)

Kleisin-like bridging component (5):
LOC4328600 LOC_Os04g10870 LOC4346005 LOC_Os02g29620 LOC4341536

Ubiquitin ligase component (2):
- LOC4351390 (uncharacterized LOC4351390)
- LOC4349672 (uncharacterized LOC4349672)

Component (1):
LOC4342414

MapMan bin: DNA damage response > homologous recombination repair (HR) > Smc5-Smc6 complex > NSE1-NSE3-NSE4 subcomplex
Identifier: 14.3.4.2
Parent bin: DNA damage response > homologous recombination repair (HR) > Smc5-Smc6 complex
Child terms with annotated genes: DNA damage response > homologous recombination repair (HR) > Smc5-Smc6 complex > NSE1-NSE3-NSE4 subcomplex > Kleisin-like bridging component NSE4 (5); DNA damage response > homologous recombination repair (HR) > Smc5-Smc6 complex > NSE1-NSE3-NSE4 subcomplex > ubiquitin ligase component NSE1 (2); DNA damage response > homologous recombination repair (HR) > Smc5-Smc6 complex > NSE1-NSE3-NSE4 subcomplex > component NSE3 (1)
